Pathway: Folate transport and metabolism - Pseudomonas cucumis
KEGG pathway pcuc04981
Organism: Pseudomonas cucumis (Prokaryotes > Bacteria > other Gammaproteobacteria > Pseudomonas)
Genes are placed on KEGG's reference pathway by orthology. The organism may not use every step.
Only part of this genome's gene assignments is listed here.
Class: Organismal Systems > Digestive system

## Genes
- PSH97_26540: dihydrofolate reductase [K00287; EC 1.5.1.3]
- metH (PSH97_16390): methionine synthase [K00548; EC 2.1.1.13]
- PSH97_26600: thymidylate synthase [K00560; EC 2.1.1.45]
- PSH97_10380: serine hydroxymethyltransferase [K00600; EC 2.1.2.1]
- PSH97_24110: serine hydroxymethyltransferase [K00600; EC 2.1.2.1]
- PSH97_25795: serine hydroxymethyltransferase [K00600; EC 2.1.2.1]
- PSH97_27260: serine hydroxymethyltransferase [K00600; EC 2.1.2.1]
- PSH97_26920: 5-formyltetrahydrofolate cyclo-ligase [K01934; EC 6.3.3.2]
